Organism: Lonicera japonica
Source: MapMan bin assignment (PLAZA 5.0)

Genes assigned to this bin (21):
Lj5A226G53 Lj2C752G0 Lj1A1024G35 Lj3A900T43 Lj2A753G35 Lju926A3T39 Lj4A220G95 Lj2A158G79 Lj3C900T5 Lj2C755G0 Lj1A1247T38 Lj5A226T57 Lj2A257T65 Lj2A256G93 Lj2A757G18 Lj1A1024T43 Lj4A741T92 Lj5A226G55 Lj4A743G26 Lj4A741T91 Lj2A754G18

MapMan bin: Solute transport > carrier-mediated transport > OPT family > oligopeptide transporter (OPT)
Identifier: 24.2.10.2
Parent bin: Solute transport > carrier-mediated transport > OPT family
